Organism: Mycobacterium vicinigordonae. Proteins placed by automatic annotation (unreviewed entries).

Member: phosphoenolpyruvate carboxykinase (GTP) (EC 4.1.1.32). Genes: pckG (H0P51_02595, A0A7D6E6G9)
  oxaloacetate + GTP = phosphoenolpyruvate + GDP + CO2 [RHEA:10388]
Member: fructose-bisphosphatase (EC 3.1.3.11). Genes: glpX (H0P51_22265, A0A7D6E6Q6)
  beta-D-fructose 1,6-bisphosphate + H2O = beta-D-fructose 6-phosphate + phosphate [RHEA:11064]
Member: pyruvate, water dikinase (EC 2.7.9.2). Genes: ppsA (H0P51_17745, A0A7D6DVG7)
  pyruvate + ATP + H2O = phosphoenolpyruvate + AMP + phosphate + 2 H(+) [RHEA:11364]
Member: glucose-6-phosphate isomerase (EC 5.3.1.9). Genes: pgi (H0P51_23405, A0A7D6HTX7)
  alpha-D-glucose 6-phosphate = beta-D-fructose 6-phosphate [RHEA:11816]
Member: triose-phosphate isomerase (EC 5.3.1.1). Genes: tpiA (H0P51_12170, A0A7D6I0K1)
  D-glyceraldehyde 3-phosphate = dihydroxyacetone phosphate [RHEA:18585]
Member: pyruvate carboxylase (EC 6.4.1.1). Genes: H0P51_22080 (A0A7D6DXX4), H0P51_09855 (A0A7D6E126)
  hydrogencarbonate + pyruvate + ATP = oxaloacetate + ADP + phosphate + H(+) [RHEA:20844]

Pathway: gluconeogenesis (carbohydrate biosynthesis) in Mycobacterium vicinigordonae.
